# Biosynthesis of siderophore group nonribosomal peptides - Shewanella psychrophila
KEGG pathway spsw01053
Organism: Shewanella psychrophila (Prokaryotes > Bacteria > other Gammaproteobacteria > Shewanella)
The steps and any description are KEGG's general ones. This genome's genes are matched to them by orthology.
Class: Metabolism > Metabolism of terpenoids and polyketides

Reactions
- Chorismate <=> Isochorismate (R01717, EC 5.4.4.2). Catalysed by menaquinone-specific isochorismate synthase: Sps_00176.
- 2,3-Dihydroxybenzoate => Enterochelin. 6 ATP + 3 2,3-Dihydroxybenzoate + 3 L-Serine <=> Enterochelin + 6 AMP + 6 Diphosphate (R07644, EC 6.3.2.14). Catalysed by enterobactin synthetase component D / holo-[acyl-carrier protein] synthase: Sps_00212, Sps_01760.
- Isochorismate => Salicylate. Isochorismate <=> Salicylate + Pyruvate (R06602, EC 4.2.99.21). Catalysed by salicylate synthetase: Sps_01769.

Other genes on the map
- /: holo-[acyl-carrier protein] synthase [EC:6.3.2.14 2.7.8.7]
- Sps_01765: amino acid adenylation enzyme/thioester reductase family protein [K04784]
- Sps_01767: thiazolinyl imide reductase [K04785]
- Sps_01766: amino acid adenylation enzyme/thioester reductase family protein [K04786]
- Sps_01770: peptide arylation enzyme [K04787; EC 6.3.2.-]
